EMBL GEMs Gryllotalpicola ginsengisoli DSM 22003: Carbohydrates and related molecules
Organism: Gryllotalpicola ginsengisoli DSM 22003
8 reactions and 4 genes.
The model file names no subsystems; reactions are grouped by the subsystem or pathway that their identifiers have in BiGG, VMH, KEGG or MetaCyc, so a group may be only a fragment of its pathway.

1. Aldehyde dehydrogenase  propanal  NAD (ALDD3)
   H2O + NAD+ + Propanal => 2 H+ + NADH + Propionate (n-C3:0)  (cytosol)
   Genes: WP_022881031.1

2. Aldehyde dehydrogenase  aminoacetaldehyde  NAD (ALDD31_1)
   H2O + NAD+ + Aminoacetaldehyde => Glycine + H+ + NADH  (cytosol)
   Genes: WP_022881031.1

3. Aldehyde dehydrogenase  hexanal  NAD (ALDD6), EC 1.2.1.3, 1.2.1.36, 1.2.1.48
   H2O + NAD+ + Hexanal => 2 H+ + Hexanoate (n-C6:0) + NADH  (cytosol)
   Genes: WP_022881031.1

4. Arabinose reductase (ARABRr), EC 1.1.1.2, 1.1.1.21
   L-Arabinose + H+ + NADPH <=> NADP+ + L Arabinitol  (cytosol)
   Genes: WP_022881987.1

5. Glyoxalate carboligase (GLXCBL), EC 4.1.1.47
   2 Glyoxylate + H+ => CO2 + 2 Hydroxy 3 oxopropanoate  (cytosol)
   Genes: WP_022880590.1

6. 2 hydroxy 3 oxopropionate reductase  NAD (HOXPRx), EC 1.1.1, 1.1.1.60
   (R)-Glycerate + NAD+ <=> H+ + NADH + 2 Hydroxy 3 oxopropanoate  (cytosol)

7. Alpha N arabinofuranosidase (LAAF)
   3 H2O + Alpha L Arabinan => 3 L-Arabinose  (extracellular space)
   Genes: WP_022882762.1

8. B phosphoglucomutase (PGMT_B), EC 5.4.2.6
   Beta D glucose 6 phosphate <=> Beta D Glucose 1 phosphate  (cytosol)

Genes: WP_022881031.1, WP_022881987.1, WP_022880590.1, WP_022882762.1